Exchange and demand reactions in uncultured Gardnerella sp.
Subsystem of 293424.15 (emmamglass/bacterialvaginosis_interactions), a genome-scale metabolic model of uncultured Gardnerella sp.. It holds 118 reactions.

Boundary reactions, extracellular, both ways: Canavanine; fructoselysine; Malonyl-CoA; L-ala-L-gln; Citrate; UDP-N-acetylglucosamine; Mg; FADH2; 3MOP; L-ala-L-his; L-ala-L-leu; Mn2+; Trithionate; dAMP; fe3; L-Prolinylglycine; Sulfate; Co3+; Oxaloacetate; Phosphopantetheine; tetracosanoate; Glycerophosphoglycerol; L-met-L-ala; Tetradecenoyl-CoA; Dethiobiotin; 5-Methyltetrahydrofolate; Farnesylfarnesylgeraniol; Cl-; Farnesyldiphosphate; L-alanine-D-glutamate-meso-2,6-diaminoheptanedioate-D-alanine; Acetyl-ACP; Selenite; gly-L-met; hexadecanoyl-acp; gly-L-asn; Sphinganine 1-phosphate; Na+; Quinolinate; TPP; Selenocysteine; K+; Prephenate; Ca2+; Selenate; Tetrathionate; Celloheptaose; methymenaquinol 7; H+; Nitrate; Menaquinol 8; H2O; Nitrite; L-Alanine; L-Arginine; L-Asparagine; L-Aspartate; L-Cysteine; L-Glutamine; L-Glutamate; Glycine; L-Histidine; L-Isoleucine; L-Leucine; L-Lysine; L-Methionine; L-Phenylalanine; L-Proline; L-Serine; L-Threonine; L-Tryptophan; L-Tyrosine; L-Valine; D-Glucose; Co2+; Fe2+; Ala-Ala; 4MOP; Cellotetraose; Putrescine; Succinate; PACT; Niacin; LL-2,6-Diaminopimelate; 4-Hydroxybutanoate; Catechol; 5-10-Methylenetetrahydrofolate; Galactose; Dephospho-CoA; Sarcosine; Dihydropteroate; N-Acetyl-D-glucosamine1-phosphate; 3-Methyl-2-oxobutanoate; N-Acetylputrescine; NH3; Pantoate; FAD; 2-Dehydropantoate; octanoate; L-Malate; Sulfite; O2; 6-hydroxymethyl dihydropterin; N2.

Boundary reactions, extracellular, leaves the system: UMP; quercetin 3 3',4',7-tetrasulfate; Isocitrate; 2-Oxoglutarate; Phosphate; Fumarate; 1,3-Bisphospho-D-glycerate; UDPglucuronate; Uracil; Cysteamine; Formate; UTP; Dihydroneopterin; Quercetin.

Boundary reactions, cytosol, leaves the system: Biomass.